# Lipoic acid metabolism - Kosakonia sacchari
KEGG pathway ksa00785
Organism: Kosakonia sacchari (Prokaryotes > Bacteria > Enterobacteria > Kosakonia)
Projected from a reference pathway through KEGG orthologs, so not all of it need apply to this organism.
Class: Metabolism > Metabolism of cofactors and vitamins

Pyruvate oxidation, pyruvate => acetyl-CoA (module M00307, complete in this genome)
1) Pyruvate + Thiamin diphosphate => 2-(alpha-Hydroxyethyl)thiamine diphosphate. Pyruvate + Thiamin diphosphate <=> 2-(alpha-Hydroxyethyl)thiamine diphosphate + CO2 (R00014, EC 1.2.4.1). Catalysed by pyruvate dehydrogenase E1 component: C813_11180.
2) 2-(alpha-Hydroxyethyl)thiamine diphosphate + Enzyme N6-(lipoyl)lysine <=> [Dihydrolipoyllysine-residue acetyltransferase] S-acetyldihydrolipoyllysine + Thiamin diphosphate (R03270, EC 1.2.4.1). Catalysed by pyruvate dehydrogenase E1 component: C813_11180.
3) [Dihydrolipoyllysine-residue acetyltransferase] S-acetyldihydrolipoyllysine => Acetyl-CoA + Enzyme N6-(dihydrolipoyl)lysine. Acetyl-CoA + Enzyme N6-(dihydrolipoyl)lysine <=> CoA + [Dihydrolipoyllysine-residue acetyltransferase] S-acetyldihydrolipoyllysine (R02569, EC 2.3.1.12). Catalysed by pyruvate dehydrogenase E2 component (dihydrolipoyllysine-residue acetyltransferase): aceF (C813_11175).
  Alternative to steps 1-3: Pyruvate => Acetyl-CoA. Pyruvate + CoA + NAD+ <=> Acetyl-CoA + CO2 + NADH + H+ (R00209, EC 1.2.1.104). Catalysed by pyruvate dehydrogenase E1 component: C813_11180; dihydrolipoyl dehydrogenase: C813_11170; pyruvate dehydrogenase E2 component (dihydrolipoyllysine-residue acetyltransferase): aceF. Alternatively: 2 Reduced ferredoxin + Acetyl-CoA + CO2 + 2 H+ <=> 2 Oxidized ferredoxin + Pyruvate + CoA (R01196, EC 1.2.7.1). Catalysed by pyruvate-ferredoxin/flavodoxin oxidoreductase: C813_02750, C813_03815. Alternatively: Pyruvate + CoA + Oxidized flavodoxin <=> Acetyl-CoA + CO2 + Reduced flavodoxin (R10866, EC 1.2.8.1). Catalysed by pyruvate-ferredoxin/flavodoxin oxidoreductase: C813_02750, C813_03815.
4) Enzyme N6-(dihydrolipoyl)lysine <=> Enzyme N6-(lipoyl)lysine. Enzyme N6-(dihydrolipoyl)lysine + NAD+ <=> Enzyme N6-(lipoyl)lysine + NADH + H+ (R07618, EC 1.8.1.4). Catalysed by dihydrolipoyl dehydrogenase: C813_11170.

Lipoic acid biosynthesis, plants and bacteria, octanoyl-ACP => dihydrolipoyl-E2/H (module M00881, complete in this genome)
1) Octanoyl-[acp] => [Lipoyl-carrier protein E2]-N6-octanoyl-L-lysine. Octanoyl-[acp] + Lipoyl-carrier protein E2 <=> [Lipoyl-carrier protein E2]-N6-octanoyl-L-lysine + Acyl-carrier protein (R12427, EC 2.3.1.181). Catalysed by lipoyl(octanoyl) transferase: C813_08480.
2) [Lipoyl-carrier protein E2]-N6-octanoyl-L-lysine => Enzyme N6-(dihydrolipoyl)lysine. [Lipoyl-carrier protein E2]-N6-octanoyl-L-lysine + [Fe-S] cluster scaffold protein carrying a [4Fe-4S]2+ cluster + 2 S-Adenosyl-L-methionine + 2 Reduced [2Fe-2S] ferredoxin + 8 H+ <=> Enzyme N6-(dihydrolipoyl)lysine + [Fe-S] cluster scaffold protein + 2 Hydrogen sulfide + 4 Fe2+ + 2 L-Methionine + 2 5'-Deoxyadenosine + 2 Oxidized [2Fe-2S] ferredoxin (R12423, EC 2.8.1.8). Catalysed by lipoyl synthase: C813_08490.
3) From the substrate of step 1: Octanoyl-[acp] => [Glycine cleavage system H]-N6-octanoyl-L-lysine. Octanoyl-[acp] + Glycine cleavage system H <=> [Glycine cleavage system H]-N6-octanoyl-L-lysine + Acyl-carrier protein (R12428, EC 2.3.1.181). Catalysed by lipoyl(octanoyl) transferase: C813_08480.
4) [Glycine cleavage system H]-N6-octanoyl-L-lysine => Dihydrolipoylprotein. [Glycine cleavage system H]-N6-octanoyl-L-lysine + [Fe-S] cluster scaffold protein carrying a [4Fe-4S]2+ cluster + 2 S-Adenosyl-L-methionine + 2 Reduced [2Fe-2S] ferredoxin + 8 H+ <=> Dihydrolipoylprotein + [Fe-S] cluster scaffold protein + 2 Hydrogen sulfide + 4 Fe2+ + 2 L-Methionine + 2 5'-Deoxyadenosine + 2 Oxidized [2Fe-2S] ferredoxin (R12424, EC 2.8.1.8). Catalysed by lipoyl synthase: C813_08490.

Glycine cleavage system (module M00621, complete in this genome)
1) Glycine + Lipoylprotein <=> [Protein]-S8-aminomethyldihydrolipoyllysine + CO2 (R03425, EC 1.4.4.2). Catalysed by glycine cleavage system P protein (glycine dehydrogenase): C813_19610.
2) [Protein]-S8-aminomethyldihydrolipoyllysine + Tetrahydrofolate <=> Dihydrolipoylprotein + 5,10-Methylenetetrahydrofolate + Ammonia (R04125, EC 2.1.2.10). Catalysed by glycine cleavage system T protein (aminomethyltransferase): gcvT (C813_19600).
3) Dihydrolipoylprotein <=> Lipoylprotein. Dihydrolipoylprotein + NAD+ <=> Lipoylprotein + NADH + H+ (R03815, EC 1.8.1.4). Catalysed by dihydrolipoyl dehydrogenase: C813_11170.
4) From the substrate of step 2: Glycine + Tetrahydrofolate => Ammonia + 5,10-Methylenetetrahydrofolate. Glycine + Tetrahydrofolate + NAD+ <=> 5,10-Methylenetetrahydrofolate + Ammonia + CO2 + NADH + H+ (R01221, EC 1.4.1.27). Catalysed by glycine cleavage system P protein (glycine dehydrogenase): C813_19610; dihydrolipoyl dehydrogenase: C813_11170; glycine cleavage system T protein (aminomethyltransferase): gcvT; glycine cleavage system H protein: C813_19605.

Further reactions
  2-Oxoglutarate + Thiamin diphosphate => 3-Carboxy-1-hydroxypropyl-ThPP. 2-Oxoglutarate + Thiamin diphosphate <=> 3-Carboxy-1-hydroxypropyl-ThPP + CO2 (R00621, EC 1.2.4.2). Catalysed by 2-oxoglutarate dehydrogenase E1 component: C813_08130.
  3-Carboxy-1-hydroxypropyl-ThPP + Enzyme N6-(lipoyl)lysine <=> [Dihydrolipoyllysine-residue succinyltransferase] S-succinyldihydrolipoyllysine + Thiamin diphosphate (R03316, EC 1.2.4.2). Catalysed by 2-oxoglutarate dehydrogenase E1 component: C813_08130.
  [Dihydrolipoyllysine-residue succinyltransferase] S-glutaryldihydrolipoyllysine => Enzyme N6-(dihydrolipoyl)lysine + Glutaryl-CoA. Glutaryl-CoA + Enzyme N6-(dihydrolipoyl)lysine <=> CoA + [Dihydrolipoyllysine-residue succinyltransferase] S-glutaryldihydrolipoyllysine (R02571, EC 2.3.1.61). Catalysed by 2-oxoglutarate dehydrogenase E2 component (dihydrolipoamide succinyltransferase): C813_08125.
  [Dihydrolipoyllysine-residue succinyltransferase] S-succinyldihydrolipoyllysine => Succinyl-CoA + Enzyme N6-(dihydrolipoyl)lysine. Succinyl-CoA + Enzyme N6-(dihydrolipoyl)lysine <=> CoA + [Dihydrolipoyllysine-residue succinyltransferase] S-succinyldihydrolipoyllysine (R02570, EC 2.3.1.61). Catalysed by 2-oxoglutarate dehydrogenase E2 component (dihydrolipoamide succinyltransferase): C813_08125.
  (R)-Lipoate => Lipoyl-AMP. ATP + (R)-Lipoate <=> Diphosphate + Lipoyl-AMP (R07770, EC 6.3.1.20). Catalysed by lipoate---protein ligase: lplA (C813_11735).
  Octanoic acid => [Lipoyl-carrier protein E2]-N6-octanoyl-L-lysine. ATP + Octanoic acid + Lipoyl-carrier protein E2 <=> [Lipoyl-carrier protein E2]-N6-octanoyl-L-lysine + AMP + Diphosphate (R12429, EC 6.3.1.20). Catalysed by lipoate---protein ligase: lplA.
  (R)-Lipoate => Lipoylprotein. ATP + (R)-Lipoate + Glycine cleavage system H <=> Lipoylprotein + AMP + Diphosphate (R12433, EC 6.3.1.20). Catalysed by lipoate---protein ligase: lplA.
  Dihydrolipoate => Dihydrolipoyl-AMP. ATP + Dihydrolipoate <=> Dihydrolipoyl-AMP + Diphosphate (R12434). Catalysed by lipoate---protein ligase: lplA.
  (R)-Lipoate => Enzyme N6-(lipoyl)lysine. ATP + (R)-Lipoate + Lipoyl-carrier protein E2 <=> Enzyme N6-(lipoyl)lysine + AMP + Diphosphate (R12449, EC 6.3.1.20). Catalysed by lipoate---protein ligase: lplA.

Modules complete in this genome
  Glycine cleavage system (M00621)
  Pyruvate oxidation, pyruvate => acetyl-CoA (M00307)
  Lipoic acid biosynthesis, plants and bacteria, octanoyl-ACP => dihydrolipoyl-E2/H (M00881)
